Organism: Glycine max
Source: MapMan bin assignment (MapMan store resource 533)

Genes assigned to this bin (2):
- LOC100802468 (uncharacterized protein At1g21580)
- LOC100788859 (uncharacterized LOC100788859)

MapMan bin: RNA processing > RNA homeostasis > Exosome complex > associated co-factor activities > RNA degradation surveillance factor (SOP1)
Identifier: 16.4.2.2.4
Parent bin: RNA processing > RNA homeostasis > Exosome complex > associated co-factor activities
